A KEGG organism pathway
Organism: Rubrivivax gelatinosus (Prokaryotes > Bacteria > Betaproteobacteria > Rubrivivax)
Derived from the reference map by orthology, which does not show that the pathway is active here.

Reaction sequence 1
Step 1: Acetyl-CoA <=> Acetyl phosphate. Acetyl-CoA + Orthophosphate <=> CoA + Acetyl phosphate (R00230, EC 2.3.1.8). Catalysed by phosphate acetyltransferase: RGE_01420, RGE_03880, RGE_17510, RGE_35280; phosphate acetyltransferase: pta (RGE_09970).
Step 2: Acetyl phosphate <=> Acetate. ATP + Acetate <=> ADP + Acetyl phosphate (R00315, EC 2.7.2.1). Catalysed by acetate kinase: ackA (RGE_01430), ackA (RGE_03890), ackA (RGE_09960), ackA (RGE_17520).

Reaction sequence 2 (genes listed for only part of it)
Step 1: Acetyl-CoA => Pyruvate. 2 Reduced ferredoxin + Acetyl-CoA + CO2 + 2 H+ <=> 2 Oxidized ferredoxin + Pyruvate + CoA (R01196, EC 1.2.7.1). Catalysed by pyruvate ferredoxin oxidoreductase alpha subunit: porA (RGE_28660); pyruvate ferredoxin oxidoreductase beta subunit: porB (RGE_28670); pyruvate ferredoxin oxidoreductase gamma subunit: porC (RGE_28650); pyruvate-ferredoxin/flavodoxin oxidoreductase: RGE_20970. Alternatively: Pyruvate + CoA + Oxidized flavodoxin <=> Acetyl-CoA + CO2 + Reduced flavodoxin (R10866, EC 1.2.8.1). Catalysed by pyruvate-ferredoxin/flavodoxin oxidoreductase: RGE_20970.
Step 2: Pyruvate => Phosphoenolpyruvate. ATP + Pyruvate + H2O <=> AMP + Phosphoenolpyruvate + Orthophosphate (R00199, EC 2.7.9.2). Catalysed by pyruvate, water dikinase: ppsA (RGE_27220). Alternatively: ATP + Pyruvate + Orthophosphate <=> AMP + Phosphoenolpyruvate + Diphosphate (R00206, EC 2.7.9.1). Catalysed by pyruvate, orthophosphate dikinase: ppdK (RGE_21180).
Step 3: Phosphoenolpyruvate => Oxaloacetate. Orthophosphate + Oxaloacetate <=> H2O + Phosphoenolpyruvate + CO2 (R00345, EC 4.1.1.31). Catalysed by phosphoenolpyruvate carboxylase: ppc (RGE_36480).
* Alternative to steps 2-3: Pyruvate => Oxaloacetate. ATP + Pyruvate + HCO3- <=> ADP + Orthophosphate + Oxaloacetate (R00344, EC 6.4.1.1). Catalysed by pyruvate carboxylase: pyc (RGE_21240).
Step 4: Oxaloacetate => (S)-Malate. (S)-Malate + NAD+ <=> Oxaloacetate + NADH + H+ (R00342, EC 1.1.1.37). Catalysed by malate dehydrogenase: mdh (RGE_12240).
Step 5: (S)-Malate <=> Fumarate. (S)-Malate <=> Fumarate + H2O (R01082, EC 4.2.1.2). Catalysed by fumarate hydratase, class I: RGE_18620; fumarate hydratase, class II: fumC (RGE_28550).
Step 6: Fumarate <=> Succinate. Quinone + Succinate <=> Hydroquinone + Fumarate (R02164, EC 1.3.5.1). Catalysed by succinate dehydrogenase flavoprotein subunit: sdhA (RGE_12280); succinate dehydrogenase iron-sulfur subunit: sdhB (RGE_12290); succinate dehydrogenase cytochrome b subunit: RGE_06500, sdhC (RGE_12260); succinate dehydrogenase membrane anchor subunit: sdhD (RGE_12270); succinate dehydrogenase flavoprotein subunit: frdA (RGE_21280); succinate dehydrogenase iron-sulfur subunit: frdB (RGE_21270); succinate dehydrogenase subunit C: frdC (RGE_21260); succinate dehydrogenase subunit D: frdD (RGE_21250).
Step 7: Succinate => Succinyl-CoA. ATP + Succinate + CoA <=> ADP + Orthophosphate + Succinyl-CoA (R00405, EC 6.2.1.5). Catalysed by succinyl-CoA synthetase alpha subunit: sucD (RGE_12330), sucD (RGE_46560); succinyl-CoA synthetase beta subunit: sucC (RGE_12340), sucC (RGE_46570).
Step 8: Succinyl-CoA => 2-Oxoglutarate. Reaction R01197. No gene is listed for this step.
Step 9: 2-Oxoglutarate => Isocitrate. Isocitrate + NADP+ <=> 2-Oxoglutarate + CO2 + NADPH + H+ (R00267, EC 1.1.1.42). Catalysed by isocitrate dehydrogenase: icd (RGE_31820).
Step 10: Isocitrate => cis-Aconitate. Isocitrate <=> cis-Aconitate + H2O (R01900, EC 4.2.1.3). Catalysed by aconitate hydratase: acnA (RGE_38310); aconitate hydratase 2 / 2-methylisocitrate dehydratase: acnB (RGE_12220).
Step 11: cis-Aconitate => Citrate. Citrate <=> cis-Aconitate + H2O (R01325, EC 4.2.1.3). Catalysed by aconitate hydratase: acnA; aconitate hydratase 2 / 2-methylisocitrate dehydratase: acnB.
Step 12: Citrate => (3S)-Citryl-CoA. Reaction R01322. No gene is listed for this step.
Step 13: (3S)-Citryl-CoA => Oxaloacetate + Acetyl-CoA. Reaction R00354. No gene is listed for this step.

Further reactions
* Acetyl-CoA => Malonyl-CoA. ATP + Acetyl-CoA + HCO3- <=> ADP + Orthophosphate + Malonyl-CoA (R00742, EC 6.4.1.2). Catalysed by acetyl-CoA carboxylase, biotin carboxylase subunit: accC (RGE_42260); acetyl-CoA carboxylase carboxyl transferase subunit alpha: accA (RGE_31620); acetyl-CoA carboxylase carboxyl transferase subunit beta: accD (RGE_12560); acetyl-CoA carboxylase biotin carboxyl carrier protein: accB (RGE_42250).
* (R)-Methylmalonyl-CoA <=> Succinyl-CoA (R00833, EC 5.4.99.2). Catalysed by methylmalonyl-CoA mutase: RGE_12380.
* Acetoacetyl-CoA => Acetyl-CoA. 2 Acetyl-CoA <=> CoA + Acetoacetyl-CoA (R00238, EC 2.3.1.9). Catalysed by acetyl-CoA C-acetyltransferase: RGE_01440, phbA (RGE_09950), phbA (RGE_23760), RGE_24070, RGE_43520.
* Formate + Tetrahydrofolate => 10-Formyltetrahydrofolate. Tetrahydrofolate + Formate + ATP <=> ADP + Orthophosphate + 10-Formyltetrahydrofolate (R00943, EC 6.3.4.3). Catalysed by formate--tetrahydrofolate ligase: fhs (RGE_29000).
* 10-Formyltetrahydrofolate => 5,10-Methenyltetrahydrofolate. 5,10-Methenyltetrahydrofolate + H2O <=> 10-Formyltetrahydrofolate + H+ (R01655, EC 3.5.4.9). Catalysed by methylenetetrahydrofolate dehydrogenase (NADP+) / methenyltetrahydrofolate cyclohydrolase: folD (RGE_23620).
* 5,10-Methenyltetrahydrofolate => 5,10-Methylenetetrahydrofolate. 5,10-Methylenetetrahydrofolate + NADP+ <=> 5,10-Methenyltetrahydrofolate + NADPH (R01220, EC 1.5.1.5). Catalysed by methylenetetrahydrofolate dehydrogenase (NADP+) / methenyltetrahydrofolate cyclohydrolase: folD.
* 5,10-Methylenetetrahydrofolate => 5-Methyltetrahydrofolate. 5-Methyltetrahydrofolate + NAD+ <=> 5,10-Methylenetetrahydrofolate + NADH + H+ (R07168, EC 1.5.1.54). Catalysed by methylenetetrahydrofolate reductase (NADH): metF (RGE_04980).
* Acetate => Acetyl-CoA. ATP + Acetate + CoA <=> AMP + Diphosphate + Acetyl-CoA (R00235, EC 6.2.1.1). Catalysed by acetyl-CoA synthetase: acsA (RGE_18530), acsA (RGE_18640).

This pathway is Carbon fixation pathways in prokaryotes - Rubrivivax gelatinosus.
KEGG pathway rge00720
Class: Metabolism > Energy metabolism

Modules complete in this genome
* Phosphate acetyltransferase-acetate kinase pathway, acetyl-CoA => acetate (M00579)
